AGORA2 Erysipelatoclostridium ramosum ERR2221239: Tyrosine metabolism
Organism: Erysipelatoclostridium ramosum ERR2221239
3 reactions and 9 genes.

1. prephenate dehydrogenase, EC 1.3.1.12
   NAD+ + Prephenate -> 3-(4-hydroxyphenyl)pyruvate + CO2 + NADH  (cytosol)
   Genes: ERR2221239.contigs.RAST.CDS.2474

2. Tyrosine Transaminase, EC 2.6.1.1, 2.6.1.5, 2.6.1.57, 2.6.1.9
   2-Oxoglutarate + L-tyrosine <-> 3-(4-hydroxyphenyl)pyruvate + L-glutamate  (cytosol)
   Genes: (ERR2221239.contigs.RAST.CDS.1912 or ERR2221239.contigs.RAST.CDS.1798 or ERR2221239.contigs.RAST.CDS.2800 or ERR2221239.contigs.RAST.CDS.3304 or ERR2221239.contigs.RAST.CDS.1091 or ERR2221239.contigs.RAST.CDS.576 or ERR2221239.contigs.RAST.CDS.427) or (ERR2221239.contigs.RAST.CDS.705 and unknown gene)

3. PrephenateNADP+ oxidoreductase(decarboxylating), EC 1.3.1.13
   NADP+ + Prephenate -> 3-(4-hydroxyphenyl)pyruvate + CO2 + NADPH  (cytosol)
   Genes: ERR2221239.contigs.RAST.CDS.2474